Chorismate biosynthesis in Mammaliicoccus stepanovicii

Class: Metabolic intermediate biosynthesis. Proteins placed by automatic annotation (unreviewed entries).

Sub-pathway: chorismate from D-erythrose 4-phosphate and phosphoenolpyruvate
Step 3 of 7: 3-dehydroquinate dehydratase (EC 4.2.1.10). Genes: aroD (SAMEA4384403_01969, A0A239ZW81)
  3-dehydroquinate = 3-dehydroshikimate + H2O [RHEA:21096]
Step 4 of 7: shikimate dehydrogenase (NADP(+)) (EC 1.1.1.25). Genes: aroE_1 (SAMEA4384403_01164, A0A239Z4Q4)
  shikimate + NADP(+) = 3-dehydroshikimate + NADPH + H(+) [RHEA:17737]
Step 5 of 7: shikimate kinase (EC 2.7.1.71). Genes: aroE_2 (SAMEA4384403_01236, A0A239Z6G5)
  shikimate + ATP = 3-phosphoshikimate + ADP + H(+) [RHEA:13121]
Step 6 of 7: 3-phosphoshikimate 1-carboxyvinyltransferase (EC 2.5.1.19). Genes: aroA_2 (SAMEA4384403_02033, A0A239ZXX7)
  3-phosphoshikimate + phosphoenolpyruvate = 5-O-(1-carboxyvinyl)-3-phosphoshikimate + phosphate [RHEA:21256]
Step 7 of 7: chorismate synthase (EC 4.2.3.5). Genes: aroC (SAMEA4384403_01310, A0A239Z8F8)
  5-O-(1-carboxyvinyl)-3-phosphoshikimate = chorismate + phosphate [RHEA:21020]
